Organism: Methanobrevibacter smithii ATCC 35061. Proteins placed by automatic annotation (unreviewed entries).

Member: diphthine synthase (EC 2.1.1.98). Genes: dphB (Msm_0801, A5ULC8)
  2-[(3S)-amino-3-carboxypropyl]-L-histidyl-[translation elongation factor 2] + 3 S-adenosyl-L-methionine = diphthine-[translation elongation factor 2] + 3 S-adenosyl-L-homocysteine + 3 H(+) [RHEA:36415]
Member: 2-(3-amino-3-carboxypropyl)histidine synthase (EC 2.5.1.108). Genes: Msm_1358 (A5UMY5)
  L-histidyl-[translation elongation factor 2] + S-adenosyl-L-methionine = 2-[(3S)-amino-3-carboxypropyl]-L-histidyl-[translation elongation factor 2] + S-methyl-5'-thioadenosine + H(+) [RHEA:36783]

Pathway: peptidyl-diphthamide biosynthesis (protein modification) in Methanobrevibacter smithii ATCC 35061.
